Pathway: Degradation of flavonoids - Olivibacter sp. LS-1
KEGG pathway oli00946
Organism: Olivibacter sp. LS-1 (Prokaryotes > Bacteria > Bacteroidota > Olivibacter)
Projected from a reference pathway through KEGG orthologs, so not all of it need apply to this organism.
Class: Metabolism > Biosynthesis of other secondary metabolites

Reactions:
* Daidzin => Daidzein. Daidzin + H2O <=> Daidzein + beta-D-Glucose (R13051, EC 3.2.1.21). Catalysed by beta-glucosidase: bglX (FKG96_04050), FKG96_13475; beta-glucosidase: FKG96_16900.
* Genistin => Genistein. Genistin + H2O <=> Genistein + beta-D-Glucose (R13052, EC 3.2.1.21). Catalysed by beta-glucosidase: bglX, FKG96_13475; beta-glucosidase: FKG96_16900.
* Rutin => Isoquercitrin. Rutin + H2O <=> Isoquercitrin + beta-L-Rhamnose (R13063, EC 3.2.1.40). Catalysed by alpha-L-rhamnosidase: FKG96_08590, FKG96_08625, FKG96_08690, FKG96_25735, FKG96_25740, FKG96_25845.
* Isoquercitrin => Quercetin. Isoquercitrin + H2O <=> Quercetin + beta-D-Glucose (R13065, EC 3.2.1.21). Catalysed by beta-glucosidase: bglX, FKG96_13475; beta-glucosidase: FKG96_16900.
* Naringin => Naringenin 7-O-beta-D-glucoside. Naringin + H2O <=> Naringenin 7-O-beta-D-glucoside + beta-L-Rhamnose (R13064, EC 3.2.1.40). Catalysed by alpha-L-rhamnosidase: FKG96_08590, FKG96_08625, FKG96_08690, FKG96_25735, FKG96_25740, FKG96_25845.
* Naringenin 7-O-beta-D-glucoside => Naringenin. Naringenin 7-O-beta-D-glucoside + H2O <=> Naringenin + beta-D-Glucose (R13081, EC 3.2.1.21). Catalysed by beta-glucosidase: bglX, FKG96_13475; beta-glucosidase: FKG96_16900.
